Organism: Erythranthe guttata. PlantSEED functional roles with their genes and reactions; genes were assigned by protein similarity to curated Arabidopsis enzymes.

Adenosine kinase (EC 2.7.1.20)
  genes: Migut.J00529.1, Migut.L01687.1
  ATP + Adenosine <=> ADP + AMP + H+
Adenine phosphoribosyltransferase (EC 2.4.2.7)
  genes: Migut.N02773.1
  PPi + AMP <=> PRPP + Adenine
Guanine phosphoribosyltransferase (EC 2.4.2.8)
  genes: Migut.N02945.1
  PPi + GMP <=> PRPP + Guanine
Adenosine nucleosidase (EC 3.2.2.7)
  genes: Migut.G00234.1, Migut.J01058.1
  H2O + Adenosine => Adenine + beta-D-Ribofuranose

PlantSEED subsystem: Purine salvage.
Class: Nucleic acids
MetaCyc pathways covered: guanine and guanosine salvage II; adenine and adenosine salvage II; adenine and adenosine salvage VI